Organism: Thomasclavelia ramosa FDAARGOS 1105, genome GCF_016728785.1 (Erysipelotrichia); 11 of 11 orthologous groups of one pathway present.

- MurA, UDP-N-acetylglucosamine enolpyruvyl transferase (COG0766; EC 2.5.1.7): I6I62_RS11790 (WP_003534911.1, 422 aa), I6I62_RS13065 (WP_201899783.1, 422 aa)
- MurB, UDP-N-acetylmuramate dehydrogenase (COG0812; 1.3.1.98): I6I62_RS02730 (WP_003536554.1, 304 aa)
- MurC, UDP-N-acetylmuramate-alanine ligase (COG0773; EC 6.3.2.8): I6I62_RS06000 (WP_003538185.1, 436 aa)
- MurD, UDP-N-acetylmuramoylalanine-D-glutamate ligase (COG0771; EC 6.3.2.9): I6I62_RS02695 (WP_009300067.1, 446 aa)
- MurE, UDP-N-acetylmuramyl tripeptide synthase (COG0769; EC 6.3.2.13): I6I62_RS03095 (WP_003536630.1, 458 aa), I6I62_RS09620 (WP_003534863.1, 488 aa)
- MurF, UDP-N-acetylmuramyl pentapeptide synthase (COG0770; EC 6.3.2.10): I6I62_RS15100 (WP_008792691.1, 450 aa)
- Rfe, UDP-N-acetylmuramyl pentapeptide phosphotransferase/UDP-N-acetylglucosamine-1-phosphate transferase (COG0472; EC 2.7.8.13): I6I62_RS00265 (WP_118232507.1, 562 aa), I6I62_RS02690 (WP_003536546.1, 325 aa)
- MurG, UDP-N-acetylglucosamine:LPS N-acetylglucosamine transferase (COG0707; EC 2.4.1.227): I6I62_RS02725 (WP_003536553.1, 358 aa)
- MurI, Glutamate racemase (COG0796; EC 5.1.1.3): I6I62_RS03195 (WP_003536663.1, 261 aa), I6I62_RS06105 (WP_003538159.1, 264 aa)
- DdlA, D-alanine-D-alanine ligase (COG1181; EC 6.3.2.4): I6I62_RS10860 (WP_003538826.1, 349 aa), I6I62_RS15105 (WP_003539572.1, 346 aa)
- Alr, Alanine racemase (COG0787; EC 5.1.1.1): I6I62_RS00055 (WP_003537355.1, 357 aa), I6I62_RS10845 (WP_118143335.1, 376 aa)

Pathway or system: Mureine biosynthesis.
